Organism: Oryza sativa Kitaake
Source: MapMan bin assignment (PLAZA 5.0)

Genes assigned to this bin (5):
OsKitaake01g130700, OsKitaake03g266900, OsKitaake03g363200, OsKitaake07g030800, OsKitaake12g207400

MapMan bin: External stimuli response > light > red/far red light > transcriptional regulator (PIF)
Identifier: 26.1.1.7
Parent bin: External stimuli response > light > red/far red light
